L-threonine biosynthesis in Methyloligella halotolerans

Class: Amino-acid biosynthesis. Proteins placed by automatic annotation (unreviewed entries).

Sub-pathway: L-threonine from L-aspartate
Step 1 of 5: aspartate kinase (EC 2.7.2.4). Genes: A7A08_01369 (A0A1E2RYN9)
  L-aspartate + ATP = 4-phospho-L-aspartate + ADP [RHEA:23776]
Step 2 of 5: aspartate-semialdehyde dehydrogenase (EC 1.2.1.11). Genes: asd (A7A08_02826, A0A1E2RVU7)
  L-aspartate 4-semialdehyde + phosphate + NADP(+) = 4-phospho-L-aspartate + NADPH + H(+) [RHEA:24284]
Step 5 of 5: threonine synthase (EC 4.2.3.1). Genes: A7A08_01983 (A0A1E2RYB6)
  O-phospho-L-homoserine + H2O = L-threonine + phosphate [RHEA:10840]

Not placed at a step:
Other members. Genes: A7A08_00371 (A0A1E2S2A0)
